Ubiquinone and other terpenoid-quinone biosynthesis - Salinispora arenicola
KEGG pathway saq00130
Organism: Salinispora arenicola (Prokaryotes > Bacteria > Actinomycetota > Salinispora)
Projected from a reference pathway through KEGG orthologs, so not all of it need apply to this organism.
Class: Metabolism > Metabolism of cofactors and vitamins

Ubiquinone (UQ), also called coenzyme Q, and plastoquinone (PQ) are electron carriers in oxidative phosphorylation and photosynthesis, respectively. The quinoid nucleus of ubiquinone is derived from the shikimate pathway; 4-hydroxybenzoate is directly formed from chorismate in bacteria, while it can be formed from either chorismate or tyrosine in yeast. The following biosynthesis of terpenoid moiety involves reactions of prenylation, decarboxylation, and three hydroxylations alternating with three methylations. The order of these reactions are somewhat different between bacteria and yeast. Phylloquinone (vitamin K1), menaquinone (vitamin K2), and tocopherol (vitamin E) are fat-soluble vitamins. Phylloquinone is a compound present in all photosynthetic plants serving as a cofactor for photosystem I-mediated electron transport. Menaquinone is an obligatory component of the electron-transfer pathway in bacteria.

## Menaquinone biosynthesis, futalosine pathway (module M00930, complete in this genome)
1) Chorismate => 3-[(1-Carboxyvinyl)oxy]benzoate. Chorismate <=> 3-[(1-Carboxyvinyl)oxy]benzoate + H2O (R10666, EC 4.2.1.151). Catalysed by chorismate dehydratase: Sare_4475.
2) 3-[(1-Carboxyvinyl)oxy]benzoate => 6-Amino-6-deoxyfutalosine. S-Adenosyl-L-methionine + 3-[(1-Carboxyvinyl)oxy]benzoate + H2O <=> 6-Amino-6-deoxyfutalosine + L-Methionine + HCO3- (R10667, EC 2.5.1.120). Catalysed by aminodeoxyfutalosine synthase: Sare_4505.
3) 6-Amino-6-deoxyfutalosine => Futalosine. 6-Amino-6-deoxyfutalosine + H2O <=> Futalosine + Ammonia (R10695, EC 3.5.4.40). Catalysed by aminodeoxyfutalosine deaminase: Sare_1766.
4) Futalosine => Dehypoxanthine futalosine. Futalosine + H2O <=> Dehypoxanthine futalosine + Hypoxanthine (R08587, EC 3.2.2.26). Catalysed by futalosine hydrolase: Sare_0500.
5) Dehypoxanthine futalosine => Cyclic dehypoxanthine futalosine. Dehypoxanthine futalosine + S-Adenosyl-L-methionine <=> Cyclic dehypoxanthine futalosine + 5'-Deoxyadenosine + L-Methionine (R08588, EC 1.21.98.1). Catalysed by cyclic dehypoxanthinyl futalosine synthase: Sare_4467.
6) Cyclic dehypoxanthine futalosine => 1,4-Dihydroxy-6-naphthoate. Cyclic dehypoxanthine futalosine <=> 1,4-Dihydroxy-6-naphthoate + Glycerone (R08589, EC 4.1.99.29). Catalysed by 5,8-dihydroxy-2-naphthoate synthase: Sare_4337.

## Ubiquinone biosynthesis, prokaryotes, chorismate (+ polyprenyl-PP) => ubiquinol (module M00117, partly present)
1) Chorismate <=> 4-Hydroxybenzoate. Reaction R01302. No gene is listed for this step.
2) 4-Hydroxybenzoate + all-trans-Polyprenyl diphosphate => 4-Hydroxy-3-polyprenylbenzoate. all-trans-Polyprenyl diphosphate + 4-Hydroxybenzoate <=> 4-Hydroxy-3-polyprenylbenzoate + Diphosphate (R05000, EC 2.5.1.39). Catalysed by 4-hydroxybenzoate polyprenyltransferase: Sare_4513.
3) 4-Hydroxy-3-polyprenylbenzoate => 2-Polyprenylphenol. 2-Polyprenylphenol + CO2 <=> 4-Hydroxy-3-polyprenylbenzoate (R04985, EC 4.1.1.98). Catalysed by 4-hydroxy-3-polyprenylbenzoate decarboxylase: Sare_4514; flavin prenyltransferase: Sare_4512.
4) 2-Polyprenylphenol => 2-Polyprenyl-6-hydroxyphenol. Reaction R08768. No gene is listed for this step.
5) 2-Polyprenyl-6-hydroxyphenol => 2-Polyprenyl-6-methoxyphenol. 2-Polyprenyl-6-hydroxyphenol + S-Adenosyl-L-methionine <=> 2-Polyprenyl-6-methoxyphenol + S-Adenosyl-L-homocysteine (R08769, EC 2.1.1.222). Catalysed by 2-polyprenyl-6-hydroxyphenyl methylase / 3-demethylubiquinone-9 3-methyltransferase: Sare_4696.
6) 2-Polyprenyl-6-methoxyphenol => 2-Methoxy-6-all-trans-polyprenyl-1,4-benzoquinol. Reaction R12658. No gene is listed for this step.
7) 2-Methoxy-6-all-trans-polyprenyl-1,4-benzoquinol => 5-Methoxy-2-methyl-3-(all-trans-polyprenyl)benzene-1,4-diol. S-Adenosyl-L-methionine + 2-Methoxy-6-all-trans-polyprenyl-1,4-benzoquinol <=> S-Adenosyl-L-homocysteine + 5-Methoxy-2-methyl-3-(all-trans-polyprenyl)benzene-1,4-diol (R09737, EC 2.1.1.201). Catalysed by demethylmenaquinone methyltransferase / 2-methoxy-6-polyprenyl-1,4-benzoquinol methylase: Sare_4465.
8) 5-Methoxy-2-methyl-3-(all-trans-polyprenyl)benzene-1,4-diol => 3-Demethylubiquinol. Reaction R12067. No gene is listed for this step.
9) 3-Demethylubiquinol => Ubiquinol. S-Adenosyl-L-methionine + 3-Demethylubiquinol <=> S-Adenosyl-L-homocysteine + Ubiquinol (R12657, EC 2.1.1.64). Catalysed by 2-polyprenyl-6-hydroxyphenyl methylase / 3-demethylubiquinone-9 3-methyltransferase: Sare_4696.

## Further reactions
- 1,4-Dihydroxy-2-naphthoyl-CoA => 1,4-Dihydroxy-2-naphthoate. 1,4-Dihydroxy-2-naphthoyl-CoA + H2O <=> 1,4-Dihydroxy-2-naphthoate + CoA (R07262, EC 3.1.2.28). Catalysed by 1,4-dihydroxy-2-naphthoyl-CoA hydrolase: Sare_1895.
- Demethylmenaquinol => Menaquinol. Demethylmenaquinol + S-Adenosyl-L-methionine <=> Menaquinol + S-Adenosyl-L-homocysteine (R09736, EC 2.1.1.163). Catalysed by demethylmenaquinone methyltransferase / 2-methoxy-6-polyprenyl-1,4-benzoquinol methylase: Sare_4465.
- Phylloquinone => Phylloquinol. Phylloquinone + NADH + H+ <=> Phylloquinol + NAD+ (R03816, EC 1.6.5.2). Catalysed by NAD(P)H dehydrogenase (quinone): Sare_1362; NAD(P)H dehydrogenase (quinone): Sare_3183.
- Menaquinone => Menaquinol. Menaquinone + H+ + NADH <=> Menaquinol + NAD+ (R02964, EC 1.6.5.2). Catalysed by NAD(P)H dehydrogenase (quinone): Sare_1362; NAD(P)H dehydrogenase (quinone): Sare_3183.
- 3-(4-Hydroxyphenyl)pyruvate => Homogentisate. 3-(4-Hydroxyphenyl)pyruvate + Oxygen <=> Homogentisate + CO2 (R02521, EC 1.13.11.27). Catalysed by 4-hydroxyphenylpyruvate dioxygenase: Sare_4680.
- 2-Polyprenyl-6-methoxy-1,4-benzoquinone + S-Adenosyl-L-methionine <=> 2-Polyprenyl-3-methyl-6-methoxy-1,4-benzoquinone + S-Adenosyl-L-homocysteine (R08774). Catalysed by demethylmenaquinone methyltransferase / 2-methoxy-6-polyprenyl-1,4-benzoquinol methylase: Sare_4465.

## Compounds on the reference map, across all species
L-Tyrosine; 4-Hydroxybenzoate; p-Coumaroyl-CoA; Chorismate; Geranyl diphosphate; Geranylgeranyl diphosphate; Ubiquinol; Ubiquinone; trans-Cinnamate; Homogentisate; 4-Coumarate; Menaquinone; Isochorismate; 3-(4-Hydroxyphenyl)pyruvate; Phylloquinone; alpha-Tocopherol; gamma-Tocopherol; 2-Succinylbenzoate; 4-Hydroxybenzoyl-CoA; 2-Succinylbenzoyl-CoA; Phylloquinol; 1,4-Dihydroxy-2-naphthoate; (R)-3-(4-Hydroxyphenyl)lactate; 4-(beta-D-Glucosyloxy)benzoate; all-trans-Nonaprenyl diphosphate; Phytyl diphosphate; 2-Polyprenylphenol; (1R,6R)-6-Hydroxy-2-succinylcyclohexa-2,4-diene-1-carboxylate; Menaquinol; all-trans-Polyprenyl diphosphate; 4-Hydroxy-3-polyprenylbenzoate; Vitamin K1 epoxide; Spirodilactone; Geranylhydroquinone; 2-Phytyl-1,4-naphthoquinone; delta-Tocopherol; beta-Tocopherol; alpha-Tocotrienol; beta-Tocotrienol; gamma-Tocotrienol; delta-Tocotrienol; 1,4-Dihydroxy-2-naphthoyl-CoA; 2-Methyl-6-phytylquinol; 2,3-Dimethyl-5-phytylquinol; 2-Succinyl-5-enolpyruvyl-6-hydroxy-3-cyclohexene-1-carboxylate; Plastoquinol-9; Futalosine; Dehypoxanthine futalosine; Cyclic dehypoxanthine futalosine; 1,4-Dihydroxy-6-naphthoate; Shikonin; 2-Polyprenyl-6-hydroxyphenol; 2-Polyprenyl-6-methoxyphenol; 3,4-Dihydroxy-5-polyprenylbenzoate; 3-Methoxy-4-hydroxy-5-polyprenylbenzoate; 2-Polyprenyl-3-methyl-6-methoxy-1,4-benzoquinone; 2-Polyprenyl-3-methyl-5-hydroxy-6-methoxy-1,4-benzoquinone; 2-Methyl-6-solanyl-1,4-benzoquinol; Geranyl-hydroxybenzoate; 3''-Hydroxy-geranylhydroquinone; Deoxyshikonin; Dihydroechinofuran; Dihydroshikonofuran; Demethylmenaquinol; 2-Methoxy-6-all-trans-polyprenyl-1,4-benzoquinol; 5-Methoxy-2-methyl-3-(all-trans-polyprenyl)benzene-1,4-diol; 2,3-Epoxymenaquinone; 6-Geranylgeranyl-2-methylbenzene-1,4-diol; 6-Geranylgeranyl-2,3-dimethylbenzene-1,4-diol; 3-[(1-Carboxyvinyl)oxy]benzoate; 6-Amino-6-deoxyfutalosine; Demethylphylloquinol; 3-Demethylubiquinol; 2-Carboxy-1,4-naphthoquinone

## Modules complete in this genome
- Menaquinone biosynthesis, futalosine pathway (M00930)

## Related pathways
- Oxidative phosphorylation; Phenylalanine, tyrosine and tryptophan biosynthesis; Terpenoid backbone biosynthesis
